Novobiocin biosynthesis in Culex quinquefasciatus
Subsystem of Path2Models BMID000000141277, a genome-scale metabolic model of Culex quinquefasciatus. It holds 1 reaction and 3 genes.
The model assigns no subsystems; reactions are grouped by the KEGG pathway of their KEGG reaction, so a group may be only a fragment of its pathway. Arrows are two-way because the pipeline did not curate directions.

- 2-oxoglutarate + L-tyrosine zwitterion <=> 3-(4-hydroxyphenyl)pyruvate + L-glutamate in the intracellular. L-tyrosine:2-oxoglutarate aminotransferase (EC 2.6.1.1, 2.6.1.5, 2.6.1.57, 2.6.1.9), encoded by CpipJ_CPIJ003774 or CpipJ_CPIJ006613 or CpipJ_CPIJ007651.